Organism: Micromonas commoda
Source: MapMan bin assignment (PLAZA 5.0)

Genes assigned to this bin (1):
- MCO02G266

MapMan bin: DNA damage response > nucleotide excision repair (NER) > transcription-coupled nucleotide excision repair (TC-NER) > DNA repair protein (CSA)
Identifier: 14.6.2.1
Parent bin: DNA damage response > nucleotide excision repair (NER) > transcription-coupled nucleotide excision repair (TC-NER)
